# Methane metabolism - Legionella clemsonensis
KEGG pathway lcd00680
Organism: Legionella clemsonensis (Prokaryotes > Bacteria > other Gammaproteobacteria > Legionella)
Projected from a reference pathway through KEGG orthologs, so not all of it need apply to this organism.
Class: Metabolism > Energy metabolism

[Reactions]
Glycine => L-Serine. 5,10-Methylenetetrahydrofolate + Glycine + H2O <=> Tetrahydrofolate + L-Serine (R00945, EC 2.1.2.1). Catalysed by glycine hydroxymethyltransferase: glyA2 (clem_03780).
Hydroxypyruvate => D-Glycerate. D-Glycerate + NAD+ <=> Hydroxypyruvate + NADH + H+ (R01388, EC 1.1.1.29). Catalysed by glycerate dehydrogenase: hprA (clem_11765).
2-Phospho-D-glycerate <=> Phosphoenolpyruvate. 2-Phospho-D-glycerate <=> Phosphoenolpyruvate + H2O (R00658, EC 4.2.1.11). Catalysed by enolase 1/2/3: eno (clem_02800).
Oxaloacetate => (S)-Malate. (S)-Malate + NAD+ <=> Oxaloacetate + NADH + H+ (R00342, EC 1.1.1.37). Catalysed by malate dehydrogenase: mdh_2 (clem_12205).
Acetate <=> Acetyl phosphate. ATP + Acetate <=> ADP + Acetyl phosphate (R00315, EC 2.7.2.1). Catalysed by acetate kinase: ackA (clem_06505).
Acetyl phosphate <=> Acetyl-CoA. Acetyl-CoA + Orthophosphate <=> CoA + Acetyl phosphate (R00230, EC 2.3.1.8). Catalysed by phosphate acetyltransferase: pta (clem_06510).
Acetate <=> Acetyl-CoA. ATP + Acetate + CoA <=> AMP + Diphosphate + Acetyl-CoA (R00235, EC 6.2.1.1). Catalysed by acetyl-CoA synthetase: acs (clem_13745).
(2R)-3-Sulfolactate => 3-Sulfopyruvate. (2R)-3-Sulfolactate + NAD+ <=> 3-Sulfopyruvate + NADH + H+ (R07136, EC 1.1.1.37). Catalysed by malate dehydrogenase: mdh_2.
Glycerone phosphate <=> D-Fructose 1,6-bisphosphate. D-Fructose 1,6-bisphosphate <=> Glycerone phosphate + D-Glyceraldehyde 3-phosphate (R01068, EC 4.1.2.13). Catalysed by fructose-bisphosphate aldolase, class I: fda (clem_12100).
D-Fructose 6-phosphate => D-Fructose 1,6-bisphosphate. ATP + D-Fructose 6-phosphate <=> ADP + D-Fructose 1,6-bisphosphate (R00756, EC 2.7.1.11). Catalysed by ATP-dependent phosphofructokinase / diphosphate-dependent phosphofructokinase: pfp (clem_10360).
3-Phosphonooxypyruvate => O-Phospho-L-serine. O-Phospho-L-serine + 2-Oxoglutarate <=> 3-Phosphonooxypyruvate + L-Glutamate (R04173, EC 2.6.1.52). Catalysed by phosphoserine aminotransferase: serC (clem_05765).
L-Serine => 5,10-Methylenetetrahydromethanopterin. L-Serine + 5,6,7,8-Tetrahydromethanopterin <=> 5,10-Methylenetetrahydromethanopterin + Glycine + H2O (R09099, EC 2.1.2.1). Catalysed by glycine hydroxymethyltransferase: glyA2.
2-Phospho-D-glycerate <=> 3-Phospho-D-glycerate (R01518, EC 5.4.2.12). Catalysed by 2,3-bisphosphoglycerate-independent phosphoglycerate mutase: gpmI (clem_11975).
Pyruvate => Phosphoenolpyruvate. ATP + Pyruvate + H2O <=> AMP + Phosphoenolpyruvate + Orthophosphate (R00199, EC 2.7.9.2). Catalysed by pyruvate, water dikinase: ppsA_2 (clem_09150).
Coenzyme F420 => Coenzyme F420-3. ATP + Coenzyme F420 + L-Glutamate <=> ADP + Coenzyme F420-3 + Orthophosphate (R09401, EC 6.3.2.32). Catalysed by gamma-F420-2:alpha-L-glutamate ligase: rimK_3 (clem_13645).
